Pathway: Glycosphingolipid biosynthesis - ganglio series - Megalopta genalis
KEGG pathway mgen00604
Organism: Megalopta genalis (Eukaryotes > Animals > Insects > Hymenoptera)
Projected from a reference pathway through KEGG orthologs, so not all of it need apply to this organism.
Class: Metabolism > Glycan biosynthesis and metabolism

Reactions:
GM1 => GM2. GM1 + H2O <=> GM2 + D-Galactose (R06010, EC 3.2.1.23). Catalysed by beta-galactosidase: 117219754.
GM2 => GM3. GM2 + H2O <=> GM3 + N-Acetyl-D-galactosamine (R06004, EC 3.2.1.52). Catalysed by hexosaminidase: Hexo1 (117228051).

Other genes on the map:
117222549: acetyl-coenzyme A transporter 1 [K03372; EC 2.3.1.-]
